Organism: Saccharopolyspora shandongensis. Proteins placed by automatic annotation (unreviewed entries).

Other members. Genes: SAMN05216215_11153 (A0A1H3U798)

Pathway: L-ascorbate biosynthesis (cofactor biosynthesis) in Saccharopolyspora shandongensis.
